Regulon: Manes.12G008700 targets
Species: Manihot esculenta
Database: PlantRegMap
Method: promoter scan with the factor's binding motif, no further support

Genes with the motif in their promoter (329):
Manes.01G005200, Manes.01G027800, Manes.01G032400, Manes.01G039300, Manes.01G064700, Manes.01G068400, Manes.01G070500, Manes.01G071700, Manes.01G073400, Manes.01G080300, Manes.01G083700, Manes.01G092300, Manes.01G103400, Manes.01G113400, Manes.01G114400, Manes.01G115900, Manes.01G130700, Manes.01G133600, Manes.01G141000, Manes.01G141300, Manes.01G153900, Manes.01G163000, Manes.01G164600, Manes.01G179900, Manes.01G196200,
Manes.01G211900, Manes.01G215800, Manes.01G233500, Manes.01G233900, Manes.01G241500, Manes.01G246700, Manes.01G268000, Manes.01G274600, Manes.02G002100, Manes.02G011100, Manes.02G017000, Manes.02G022900, Manes.02G032200, Manes.02G037200, Manes.02G054500, Manes.02G056300, Manes.02G059400, Manes.02G071400, Manes.02G074900, Manes.02G075400, Manes.02G077800, Manes.02G083400, Manes.02G083700, Manes.02G087400, Manes.02G094000,
Manes.02G094100, Manes.02G095000, Manes.02G107000, Manes.02G110500, Manes.02G112300, Manes.02G113400, Manes.02G154400, Manes.02G183800, Manes.02G188900, Manes.02G192700, Manes.02G203300, Manes.02G204800, Manes.02G210600, Manes.02G220400, Manes.03G002800, Manes.03G013600, Manes.03G028400, Manes.03G029200, Manes.03G034000, Manes.03G047900, Manes.03G057900, Manes.03G092000, Manes.03G126200, Manes.03G126300, Manes.03G134100,
Manes.03G134200, Manes.03G147000, Manes.03G150200, Manes.03G157200, Manes.03G166200, Manes.03G167800, Manes.03G171200, Manes.03G189200, Manes.03G198200, Manes.03G204200, Manes.04G024100, Manes.04G039600, Manes.04G046900, Manes.04G049200, Manes.04G049600, Manes.04G059100, Manes.04G076300, Manes.04G107800, Manes.04G120600, Manes.04G132200, Manes.04G147300, Manes.04G150500, Manes.04G165900, Manes.05G008400, Manes.05G011100,
Manes.05G011200, Manes.05G025000, Manes.05G027700, Manes.05G028400, Manes.05G031400, Manes.05G032500, Manes.05G038800, Manes.05G057600, Manes.05G070600, Manes.05G119900, Manes.05G120700, Manes.05G152100, Manes.05G152200, Manes.05G168400, Manes.05G175100, Manes.05G178800, Manes.05G180400, Manes.05G182600, Manes.05G185700, Manes.05G194100, Manes.05G196300, Manes.05G203000, Manes.05G206400, Manes.06G004400, Manes.06G010700,
Manes.06G012300, Manes.06G021000, Manes.06G023700, Manes.06G037100, Manes.06G056500, Manes.06G061500, Manes.06G090900, Manes.06G108800, Manes.06G117500, Manes.06G128400, Manes.06G133900, Manes.06G135100, Manes.06G137400, Manes.06G142900, Manes.06G146100, Manes.06G156100, Manes.06G169200, Manes.07G002000, Manes.07G012800, Manes.07G025300, Manes.07G034300, Manes.07G077200, Manes.07G095300, Manes.07G099400, Manes.07G116900,
Manes.07G138700, Manes.07G142600, Manes.08G012000, Manes.08G023700, Manes.08G052400, Manes.08G053000, Manes.08G054000, Manes.08G072800, Manes.08G084300, Manes.08G085000, Manes.08G089100, Manes.08G094900, Manes.08G101900, Manes.08G114000, Manes.08G126500, Manes.08G136600, Manes.08G141800, Manes.08G143700, Manes.08G148900, Manes.08G160900, Manes.08G163000, Manes.08G169700, Manes.09G025400, Manes.09G027900, Manes.09G040500,
Manes.09G044500, Manes.09G057500, Manes.09G098300, Manes.09G107700, Manes.09G151600, Manes.09G152000, Manes.09G157400, Manes.09G158100, Manes.09G158500, Manes.10G003000, Manes.10G005900, Manes.10G053100, Manes.10G053800, Manes.10G054700, Manes.10G065000, Manes.10G082700, Manes.10G101700, Manes.10G102400, Manes.10G103100, Manes.10G112700, Manes.10G119600, Manes.10G123300, Manes.10G127500, Manes.10G127900, Manes.10G134200,
Manes.10G134400, Manes.11G000600, Manes.11G004300, Manes.11G008600, Manes.11G009200, Manes.11G018600, Manes.11G021800, Manes.11G023200, Manes.11G036100, Manes.11G048900, Manes.11G061000, Manes.11G069200, Manes.11G080400, Manes.11G083300, Manes.11G113300, Manes.11G116000, Manes.11G139700, Manes.11G146700, Manes.11G146800, Manes.12G008100, Manes.12G024600, Manes.12G025200, Manes.12G027500, Manes.12G049300, Manes.12G074000,
Manes.12G083900, Manes.12G086000, Manes.12G103000, Manes.12G120700, Manes.12G136000, Manes.12G143600, Manes.13G026600, Manes.13G031100, Manes.13G050400, Manes.13G058700, Manes.13G064500, Manes.13G087800, Manes.13G103100, Manes.13G103200, Manes.13G107500, Manes.13G124300, Manes.13G132500, Manes.13G146400, Manes.13G152500, Manes.14G022900, Manes.14G023000, Manes.14G027000, Manes.14G037700, Manes.14G042900, Manes.14G043000,
Manes.14G043100, Manes.14G046600, Manes.14G057900, Manes.14G068800, Manes.14G072300, Manes.14G088800, Manes.14G093600, Manes.14G097400, Manes.14G103200, Manes.14G105700, Manes.14G161200, Manes.14G164900, Manes.14G167200, Manes.14G172900, Manes.15G012600, Manes.15G016600, Manes.15G018500, Manes.15G019300, Manes.15G023300, Manes.15G023600, Manes.15G025400, Manes.15G025500, Manes.15G030700, Manes.15G031200, Manes.15G044400,
Manes.15G045700, Manes.15G058900, Manes.15G060200, Manes.15G067200, Manes.15G079200, Manes.15G081900, Manes.15G092500, Manes.15G093600, Manes.15G120800, Manes.15G121100, Manes.15G125900, Manes.15G133600, Manes.15G139500, Manes.15G143400, Manes.15G150600, Manes.15G151200, Manes.15G176900, Manes.15G184500, Manes.16G020000, Manes.16G057300, Manes.16G101000, Manes.16G101500, Manes.16G102300, Manes.16G119000, Manes.16G125100,
Manes.16G133100, Manes.17G021800, Manes.17G032100, Manes.17G033500, Manes.17G071500, Manes.17G077000, Manes.17G083500, Manes.17G086300, Manes.18G007300, Manes.18G014300, Manes.18G042300, Manes.18G042400, Manes.18G048600, Manes.18G052200, Manes.18G074100, Manes.18G103800, Manes.18G105300, Manes.18G122000, Manes.18G125400, Manes.18G136500, Manes.18G140700, Manes.S013800, Manes.S024200, Manes.S034100, Manes.S042800,
Manes.S048200, Manes.S058300, Manes.S105200, Manes.S105800
